# Protein modification > cysteine disulfide formation > chloroplast

Organism: Micromonas commoda
Source: MapMan bin assignment (PLAZA 5.0)

Protein modification > cysteine disulfide formation > chloroplast > thiol-disulfide oxidoreductase (LTO1) (2):
- MCO11G735
- MCO13G425

Identifier: 18.12.2
Parent bin: Protein modification > cysteine disulfide formation
Child terms with annotated genes: Protein modification > cysteine disulfide formation > chloroplast > thiol-disulfide oxidoreductase (LTO1) (2)
